MapMan bin: Photosynthesis > photorespiration > hydroxypyruvate reductase activities
Species: Sequoiadendron giganteum
Database: MapMan bin assignment (PLAZA 5.0)
Identifier: 1.3.6
Parent bin: Photosynthesis > photorespiration
Child terms with annotated genes: Photosynthesis > photorespiration > hydroxypyruvate reductase activities > non-peroxisomal hydroxypyruvate reductase (HPR) (6)

Photosynthesis > photorespiration > hydroxypyruvate reductase activities > non-peroxisomal hydroxypyruvate reductase (HPR) (6):
SEGI_15119, SEGI_16794, SEGI_30200, SEGI_31086, SEGI_35051, SEGI_40797
